EMBL GEMs Niabella soli DSM 19437 JS13 8 DSM 19437: Carbohydrates and related molecules
Organism: Niabella soli DSM 19437 JS13 8 DSM 19437
4 reactions and 3 genes.
The model file names no subsystems; reactions are grouped by the subsystem or pathway that their identifiers have in BiGG, VMH, KEGG or MetaCyc, so a group may be only a fragment of its pathway.

1. Aldehyde dehydrogenase  propanal  NAD
   H2O + Nicotinamide adenine dinucleotide + Propanal → 2 H+ + Nicotinamide adenine dinucleotide - reduced + Propionate (n-C3:0)  (cytosol)

2. Arabinose reductase, EC 1.1.1.2, 1.1.1.21
   L-Arabinose + H+ + Nicotinamide adenine dinucleotide phosphate - reduced ⇌ Nicotinamide adenine dinucleotide phosphate + L Arabinitol  (cytosol)
   Genes: WP_008582441.1

3. FORAMD, EC 3.5.1.49
   H2O + Formamide → Formate + Ammonium  (cytosol)

4. Alpha N arabinofuranosidase
   3 H2O + Alpha L Arabinan → 3 L-Arabinose  (extracellular space)
   Genes: WP_008583617.1 or WP_008583753.1

Genes: WP_008582441.1, WP_008583617.1, WP_008583753.1